Pathway: Bacterial chemotaxis - Nitrincola iocasae
KEGG pathway nik02030
Organism: Nitrincola iocasae (Prokaryotes > Bacteria > other Gammaproteobacteria > Nitrincola)
Projected from a reference pathway through KEGG orthologs, so not all of it need apply to this organism.
Class: Cellular Processes > Cell motility

Interactions and regulation (reference wiring, genes placed by orthology)
- Key: -> activation, -| inhibition, => induced expression, =| repressed expression, --- binding, -+- dissociation, ..> indirect effect, -/- lost interaction, ... state change.
- F5I99_02630 [cheA] group (F5I99_02630 [cheA], F5I99_06185 [cheA], F5I99_17430 [cheA], F5I99_19045 [cheA]) -> cheY group (cheY, F5I99_05540 [cheY], F5I99_06180 [cheY], F5I99_12875 [cheY], F5I99_19035 [cheY]); cheB group (cheB, F5I99_02635 [cheB], F5I99_06215 [cheB], F5I99_19080 [cheB], F5I99_13975 [cheBR]); F5I99_15325 [cheV] (phosphorylation)
- cheB group -> F5I99_00860 [mcp] group (F5I99_00860 [mcp], F5I99_01000 [mcp], F5I99_04495 [mcp], F5I99_05535 [mcp], F5I99_05840 [mcp], F5I99_06195 [mcp], F5I99_06200 [mcp], F5I99_06220 [mcp], F5I99_06350 [mcp], F5I99_07580 [mcp], F5I99_08090 [mcp], F5I99_08630 [mcp], F5I99_08910 [mcp], F5I99_09160 [mcp], F5I99_09270 [mcp], F5I99_11425 [mcp], F5I99_11885 [mcp], F5I99_12260 [mcp], F5I99_13125 [mcp], F5I99_13615 [mcp], F5I99_13950 [mcp], F5I99_16085 [mcp], F5I99_17200 [mcp], F5I99_17445 [mcp], F5I99_17450 [mcp], F5I99_19030 [mcp], F5I99_19050 [mcp]); F5I99_11390 [aer] (demethylation, inhibition)
- F5I99_11390 [aer] -> the complex of F5I99_02645 [cheW] group (F5I99_02645 [cheW], F5I99_06190 [cheW], F5I99_08740 [cheW], F5I99_17415 [cheW], F5I99_19055 [cheW]) + F5I99_02630 [cheA] group
- F5I99_00860 [mcp] group -> the complex of F5I99_02645 [cheW] group + F5I99_02630 [cheA] group
- cheY group ..> the complex of fliN + fliM + fliG
- the complex of fliN + fliM + fliG ..> the complex of pomA/F5I99_13925 [motA] + F5I99_01615 [motB]/F5I99_13930 [motB]
- cheD/F5I99_19065 [cheD] -> F5I99_00860 [mcp] group; F5I99_11390 [aer]
- F5I99_06205 [cheR] group (F5I99_06205 [cheR], F5I99_15320 [cheR], F5I99_17435 [cheR], F5I99_19060 [cheR], F5I99_13975 [cheBR]) -> F5I99_00860 [mcp] group; F5I99_11390 [aer] (methylation, inhibition)
- F5I99_02625 [cheZ] -| cheY group (dephosphorylation)
- fliN -| cheY group (dephosphorylation)

Genes
- F5I99_00860: methyl-accepting chemotaxis protein [K03406]
- F5I99_01000: methyl-accepting chemotaxis protein [K03406]
- F5I99_04495: HAMP domain-containing protein [K03406]
- F5I99_05535: methyl-accepting chemotaxis protein [K03406]
- F5I99_05840: methyl-accepting chemotaxis protein [K03406]
- F5I99_06195: HAMP domain-containing protein [K03406]
- F5I99_06200: HAMP domain-containing protein [K03406]
- F5I99_06220: chemotaxis protein [K03406]
- F5I99_06350: HAMP domain-containing protein [K03406]
- F5I99_07580: methyl-accepting chemotaxis protein [K03406]
- F5I99_08090: transporter substrate-binding domain-containing protein [K03406]
- F5I99_08630: hypothetical protein [K03406]
- F5I99_08910: methyl-accepting chemotaxis protein [K03406]
- F5I99_09160: methyl-accepting chemotaxis protein [K03406]
- F5I99_09270: HAMP domain-containing protein [K03406]
- F5I99_11425: methyl-accepting chemotaxis protein [K03406]
- F5I99_11885: HAMP domain-containing protein [K03406]
- F5I99_12260: PAS domain S-box protein [K03406]
- F5I99_13125: hypothetical protein [K03406]
- F5I99_13615: methyl-accepting chemotaxis protein [K03406]
- F5I99_13950: methyl-accepting chemotaxis protein [K03406]
- F5I99_16085: methyl-accepting chemotaxis protein [K03406]
- F5I99_17200: methyl-accepting chemotaxis protein [K03406]
- F5I99_17445: HAMP domain-containing protein [K03406]
- F5I99_17450: HAMP domain-containing protein [K03406]
- F5I99_19030: methyl-accepting chemotaxis protein [K03406]
- F5I99_19050: HAMP domain-containing protein [K03406]
- F5I99_11390: methyl-accepting chemotaxis protein [K03776]
- F5I99_02630: chemotaxis protein CheA [K03407; EC 2.7.13.3]
- F5I99_06185: chemotaxis protein CheA [K03407; EC 2.7.13.3]
- F5I99_17430: hybrid sensor histidine kinase/response regulator [K03407; EC 2.7.13.3]
- F5I99_19045: chemotaxis protein CheA [K03407; EC 2.7.13.3]
- F5I99_02645: chemotaxis protein CheW [K03408]
- F5I99_06190: chemotaxis protein CheW [K03408]
- F5I99_08740: chemotaxis protein CheW [K03408]
- F5I99_17415: purine-binding chemotaxis protein CheW [K03408]
- F5I99_19055: purine-binding chemotaxis protein CheW [K03408]
- cheY (F5I99_02620): chemotaxis protein CheY [K03413]
- F5I99_05540: response regulator [K03413]
- F5I99_06180: response regulator [K03413]
- F5I99_12875: response regulator [K03413]
- F5I99_19035: response regulator [K03413]
- F5I99_02625: protein phosphatase CheZ [K03414]
- F5I99_02635: chemotaxis response regulator protein-glutamate methylesterase [K03412; EC 3.1.1.61, 3.5.1.44]
- F5I99_06215: chemotaxis response regulator protein-glutamate methylesterase [K03412; EC 3.1.1.61, 3.5.1.44]
- cheB (F5I99_17440): chemotaxis-specific protein-glutamate methyltransferase CheB [K03412; EC 3.1.1.61, 3.5.1.44]
- F5I99_19080: chemotaxis response regulator protein-glutamate methylesterase [K03412; EC 3.1.1.61, 3.5.1.44]
- F5I99_13975: chemotaxis protein CheB [K13924; EC 2.1.1.80, 3.1.1.61]
- F5I99_15325: chemotaxis protein CheV [K03415]
- cheD (F5I99_06210): chemoreceptor glutamine deamidase CheD [K03411; EC 3.5.1.44]
- cheD (F5I99_06235): chemoreceptor glutamine deamidase CheD [K03411; EC 3.5.1.44]
- F5I99_19065: chemotaxis protein CheD [K03411; EC 3.5.1.44]
- F5I99_06205: chemotaxis protein CheR [K00575; EC 2.1.1.80]
- F5I99_15320: protein-glutamate O-methyltransferase CheR [K00575; EC 2.1.1.80]
- F5I99_17435: protein-glutamate O-methyltransferase CheR [K00575; EC 2.1.1.80]
- F5I99_19060: protein-glutamate O-methyltransferase CheR [K00575; EC 2.1.1.80]
- fliG (F5I99_02535): flagellar motor switch protein FliG [K02410]
- fliM (F5I99_02565): flagellar motor switch protein FliM [K02416]
- fliN (F5I99_02570): flagellar motor switch protein FliN [K02417]
- pomA (F5I99_01610): flagellar motor protein PomA [K02556]
- F5I99_13925: motility protein A [K02556]
- F5I99_01615: flagellar motor protein MotB [K02557]
- F5I99_13930: flagellar motor protein MotB [K02557]
